Protein biosynthesis > cytosolic ribosome > large subunit (LSU) > LSU proteome component > RPL28 component
Arabidopsis thaliana, MapMan bin assignment (Mercator4 X4, Ensembl Plants 39)

Identifier: 17.1.1.1.29
Parent bin: Protein biosynthesis > cytosolic ribosome > large subunit (LSU) > LSU proteome component

Genes assigned to this bin (2):
- AT2G19730 (Ribosomal L28e protein family)
- AT4G29410 (Ribosomal L28e protein family)
